L-arginine degradation via AST pathway in Novosphingobium kunmingense

Class: Amino-acid degradation. Proteins placed by automatic annotation (unreviewed entries).

Sub-pathway: L-glutamate and succinate from L-arginine
Step 2 of 5: N-succinylarginine dihydrolase (EC 3.5.3.23). Genes: astB (B0I00_0029, A0A2N0I0Z0)
  N(2)-succinyl-L-arginine + 2 H2O + 2 H(+) = N(2)-succinyl-L-ornithine + 2 NH4(+) + CO2 [RHEA:19533]
